Carbohydrate-active enzymes of one genome, by CAZy family (locus or protein name [GenBank protein]).
Glycoside Hydrolases (GH) in 14 proteins; GlycosylTransferases (GT) in 37 proteins; Carbohydrate Esterases (CE) in 2 proteins

GH3
  Ga0102493_11235 [AOL24378.1]
GH15
  Ga0102493_112803 [AOL23808.1]
GH23
  Ga0102493_112364 [AOL23379.1]
  Ga0102493_111860 [AOL22882.1]
  Ga0102493_112212 [AOL23229.1]
  Ga0102493_111223 [AOL22250.1]
GH24
  Ga0102493_112191 [AOL23208.1]
  Ga0102493_11225 [AOL24368.1]
GH25
  Ga0102493_111418 [AOL22446.1]
GH102
  Ga0102493_111470 [AOL22498.1]
GH103
  Ga0102493_112511 [AOL23524.1]
GH171
  Ga0102493_112558 [AOL23570.1]
GT2
  Ga0102493_111757 [AOL22779.1]
  Ga0102493_111387 [AOL22415.1]
  Ga0102493_111003 [AOL22032.1]
  Ga0102493_111388 [AOL22416.1]
  Ga0102493_111004 [AOL22033.1]
  Ga0102493_111011 [AOL22040.1]
  Ga0102493_11298 (fragment) [AOL24441.1]
  Ga0102493_1133 [AOL24180.1]
  Ga0102493_11993 [AOL22022.1]
  Ga0102493_11425 [AOL24559.1]
  Ga0102493_111000 [AOL22029.1]
  Ga0102493_112126 [AOL23143.1]
  Ga0102493_112081 [AOL23100.1]
  Ga0102493_111354 [AOL22382.1]
GT4
  Ga0102493_112386 [AOL23401.1]
  Ga0102493_111386 (fragment) [AOL22414.1]
  Ga0102493_11778 [AOL24907.1]
  Ga0102493_112958 [AOL23959.1]
  Ga0102493_111019 (fragment) [AOL22048.1]
  Ga0102493_111380 [AOL22408.1]
  Ga0102493_11979 [AOL22008.1]
  Ga0102493_11132 [AOL24278.1]
  Ga0102493_113058 [AOL24055.1]
GT20
  Ga0102493_112802 [AOL23807.1]
GT26
  Ga0102493_111352 [AOL22380.1]
GT28
  Ga0102493_11195 [AOL24338.1]
GT39
  Ga0102493_112127 [AOL23144.1]
GT51
  Ga0102493_112400 [AOL23415.1]
  Ga0102493_113099 [AOL24096.1]
  Ga0102493_11318 [AOL24460.1]
  Ga0102493_11534 [AOL24665.1]
GT84+GH189+GH94
  Ga0102493_11165 [AOL24309.1]
GT107
  Ga0102493_111018 [AOL22047.1]
GT119
  Ga0102493_112595 [AOL23607.1]
  Ga0102493_11196 (FtsW) [AOL24339.1]
GT121
  Ga0102493_11776 [AOL24905.1]
GTnc
  Ga0102493_111390 [AOL22418.1]
CE4
  Ga0102493_11601 [AOL24731.1]
CE14
  Ga0102493_11707 [AOL24836.1]

This is Erythrobacter litoralis DSM 8509.